Organism: Dyadobacter psychrotolerans. Proteins placed by automatic annotation (unreviewed entries).

Sub-pathway: L-serine from 3-phospho-D-glycerate
Step 1 of 3: phosphoglycerate dehydrogenase (EC 1.1.1.95); 2-oxoglutarate reductase (EC 1.1.1.399). Genes: E0F88_11120 (A0A4R5DZ98)
  (2R)-3-phosphoglycerate + NAD(+) = 3-phosphooxypyruvate + NADH + H(+) [RHEA:12641]
  (R)-2-hydroxyglutarate + NAD(+) = 2-oxoglutarate + NADH + H(+) [RHEA:49612]
Step 2 of 3: phosphoserine transaminase (EC 2.6.1.52). Genes: E0F88_11115 (A0A4R5DVZ8)
  O-phospho-L-serine + 2-oxoglutarate = 3-phosphooxypyruvate + L-glutamate [RHEA:14329]
  4-(phosphooxy)-L-threonine + 2-oxoglutarate = (R)-3-hydroxy-2-oxo-4-phosphooxybutanoate + L-glutamate [RHEA:16573]

Pathway: L-serine biosynthesis (amino-acid biosynthesis) in Dyadobacter psychrotolerans.
